# Sphingolipid metabolism - Prevotella heparinolytica
KEGG pathway bhf00600
Organism: Prevotella heparinolytica (Prokaryotes > Bacteria > Bacteroidota > Bacteroides)
The steps and any description are KEGG's general ones. This genome's genes are matched to them by orthology.
Class: Metabolism > Lipid metabolism

Reactions:
Digalactosylceramide => Galactosylceramide. Digalactosylceramide + H2O <=> Galactosylceramide + D-Galactose (R04019, EC 3.2.1.22). Catalysed by alpha-galactosidase: C3V43_13435.
Glucosylceramide => N-Acylsphingosine. Glucosylceramide + H2O <=> D-Glucose + N-Acylsphingosine (R01498, EC 3.2.1.45). Catalysed by glucosylceramidase: C3V43_00910.
Lactosylceramide => Glucosylceramide. Lactosylceramide + H2O <=> Glucosylceramide + D-Galactose (R03355, EC 3.2.1.23). Catalysed by beta-galactosidase: C3V43_03980, C3V43_08325, C3V43_08715, C3V43_10395, C3V43_10415, C3V43_14520, C3V43_11490.
Gangliotriaosylceramide-II3 sulfate => Lactosylceramide sulfate. Gangliotriaosylceramide-II3 sulfate + H2O <=> Lactosylceramide sulfate + N-Acetyl-D-galactosamine (R12963, EC 3.2.1.52). Catalysed by hexosaminidase: C3V43_08320, C3V43_08720, C3V43_10280, C3V43_05335.
GM4 => Galactosylceramide. Galactosylceramide + N-Acetylneuraminate <=> GM4 + H2O (R04018, EC 3.2.1.18). Catalysed by sialidase-1: C3V43_10350.
Globoside => alpha-D-Galactosyl-(1->4)-beta-D-galactosyl-(1->4)-beta-D-glucosyl-(1<->1)-ceramide. alpha-D-Galactosyl-(1->4)-beta-D-galactosyl-(1->4)-beta-D-glucosyl-(1<->1)-ceramide + N-Acetyl-D-galactosamine <=> Globoside + H2O (R04184, EC 3.2.1.52). Catalysed by hexosaminidase: C3V43_08320, C3V43_08720, C3V43_10280, C3V43_05335.
alpha-D-Galactosyl-(1->4)-beta-D-galactosyl-(1->4)-beta-D-glucosyl-(1<->1)-ceramide => Lactosylceramide. alpha-D-Galactosyl-(1->4)-beta-D-galactosyl-(1->4)-beta-D-glucosyl-(1<->1)-ceramide + H2O <=> D-Galactose + Lactosylceramide (R03618, EC 3.2.1.22). Catalysed by alpha-galactosidase: C3V43_13435.
N-Acetyl-D-galactosaminyl-(N-acetylneuraminyl)-D-galactosyl-D-glucosylceramide => GM3. N-Acetyl-D-galactosaminyl-(N-acetylneuraminyl)-D-galactosyl-D-glucosylceramide + H2O <=> GM3 + N-Acetyl-D-galactosamine (R04586, EC 3.2.1.52). Catalysed by hexosaminidase: C3V43_08320, C3V43_08720, C3V43_10280, C3V43_05335.
GM3 => Lactosylceramide. Lactosylceramide + N-Acetylneuraminate <=> GM3 + H2O (R03491, EC 3.2.1.18). Catalysed by sialidase-1: C3V43_10350.
GA2 => Lactosylceramide. GA2 + H2O <=> Lactosylceramide + N-Acetyl-D-galactosamine (R03492, EC 3.2.1.52). Catalysed by hexosaminidase: C3V43_08320, C3V43_08720, C3V43_10280, C3V43_05335.
D-Glucosylsphingosine => Sphingosine. D-Glucosylsphingosine + H2O <=> D-Glucose + Sphingosine (R13178, EC 3.2.1.45). Catalysed by glucosylceramidase: C3V43_00910.
